Siroheme biosynthesis in Segatella hominis

Class: Porphyrin-containing compound metabolism. Proteins placed by automatic annotation (unreviewed entries).

Sub-pathway: sirohydrochlorin from precorrin-2
Step 1 of 1: precorrin-2 dehydrogenase (EC 1.3.1.76). Genes: EXN75_03545 (A0A4Y8VSJ6)
  precorrin-2 + NAD(+) = sirohydrochlorin + NADH + 2 H(+) [RHEA:15613]
